Lysine metabolism in Fabibacter pacificus CGMCC 1 12402
Subsystem of EMBL GEMs Fabibacter pacificus CGMCC 1 12402, a genome-scale metabolic model of Fabibacter pacificus CGMCC 1 12402. It holds 16 reactions and 9 genes.
The model file names no subsystems; reactions are grouped by the subsystem or pathway that their identifiers have in BiGG, VMH, KEGG or MetaCyc, so a group may be only a fragment of its pathway.

reaction | equation | compartment | EC | gene rule | PMID
Lysine oxygenase | L-Lysine + O2 -> CO2 + H+ + H2O + 5-Aminopentanamide | cytosol | 1.13.12.2 | - | -
APENTAMAH | H2O + 5-Aminopentanamide -> 5-Aminopentanoate + Ammonia | cytosol | 3.5.1.30 | BMW98_RS19075 [WP_090260898_1] | -
5-aminopentanoate:2-oxoglutarate aminotransferase | 2-Oxoglutarate + 5-Aminopentanoate <-> L-Glutamate + 5-Oxopentanoate | cytosol | 2.6.1.48 | - | -
2 aminoadipate transaminase | L-Glutamate + 2 Oxoadipate <-> 2-Oxoglutarate + L 2 Aminoadipate | cytosol | 2.6.1.39 | - | -
D Lysine2 oxoglutarate aminotransferase | 2-Oxoglutarate + D-Lysine <-> D-Glutamate + 6-Amino-2-oxohexanoate | cytosol | - | - | -
PPD2CSPp spontaneous cyclization reaction | 6-Amino-2-oxohexanoate <-> H2O + Delta1-Piperideine-2-carboxylate | cytosol | - | - | -
L PipecolateNADP 2 oxidoreductase | H+ + NADPH + Delta1-Piperideine-2-carboxylate -> NADP+ + L-Pipecolate | cytosol | 1.5.1.21 | - | -
L Pipecolateoxygen 1 6 oxidoreductase | O2 + L-Pipecolate -> H+ + Hydrogen peroxide + 2,3,4,5-Tetrahydropyridine-2-carboxylate | cytosol | 1.5.3.7 | - | -
AAPSAS | H+ + H2O + 2,3,4,5-Tetrahydropyridine-2-carboxylate <-> L 2 Aminoadipate 6 semialdehyde | cytosol | 1.2.1.31, 1.4.1.18 | - | -
L-aminoadipate-semialdehyde dehydrogenase (NADH) | H2O + NAD+ + L 2 Aminoadipate 6 semialdehyde -> 2 H+ + NADH + L 2 Aminoadipate | cytosol | 1.2.1.31 | amaB [WP_090257741_1] | -
Glutarate-semialdehyde:NAD+ oxidoreductase | H2O + NAD+ + 5-Oxopentanoate -> 2 H+ + NADH + Glutarate | cytosol | 1.2.1.20 | BMW98_RS06050 [WP_090257617_1] or BMW98_RS09995 [WP_090258446_1] or BMW98_RS16815 [WP_090260056_1] | -
Glutaryl-CoA synthetase | ATP + CoA + Glutarate -> ADP + Phosphate + Glutaryl-CoA | cytosol | 6.2.1.6 | sucD [WP_090257763_1] | -
Glutaryl-CoA dehydrogenase (citosol) | FAD + H+ + Glutaryl-CoA -> Crotonoyl-CoA + CO2 + FADH2 | cytosol | 1.3.99.7 | BMW98_RS14015 [WP_090259205_1] | -
Lysine racemase | L-Lysine <-> D-Lysine | cytosol | 5.1.1.9 | - | -
2 Oxoadipatelipoamde 2 oxidoreductase decarboxylating and acceptor succinylating | H+ + 2 Oxoadipate + Lipoamide -> CO2 + S-Glutaryldihydrolipoamide | cytosol | 1.2.4.2 | odhB [WP_090256705_1] | -
Glutaryl CoAdihydrolipoamide S succinyltransferase | CoA + S-Glutaryldihydrolipoamide -> Dihydrolipoamide + Glutaryl-CoA | cytosol | 2.3.1.61 | BMW98_RS01925 [WP_090256706_1] | -

Genes: amaB, BMW98_RS19075, sucD, BMW98_RS01925, BMW98_RS14015, odhB, BMW98_RS06050, BMW98_RS09995, BMW98_RS16815